Clusters of the STRING functional association network
Organism: Blastocystis sp. ATCC 50177/Nand II

Mixed, incl. Rab-protein geranylgeranyltransferase complex, and Rab GDI protein: AV274_5618, AV274_6221, AV274_4173, AV274_4180, AV274_2059, AV274_2494, AV274_1334
Mixed, incl. VHS domain, and Domain present in VPS9: AV274_6232, AV274_6223, AV274_5130, AV274_2304, AV274_2632, AV274_1805, AV274_0467, AV274_0891
HOPS complex, and Vam6/VPS39/TRAP1 family: AV274_6435, AV274_4608, AV274_5165, AV274_3846, AV274_4626, AV274_3185, AV274_3200, AV274_3794, AV274_3972, AV274_3257, AV274_3272, AV274_2128, AV274_1970, AV274_2811, AV274_2666, AV274_1559, AV274_1364, AV274_0900, AV274_1628, AV274_1360
HOPS complex, and Vam6/VPS39/TRAP1 family: AV274_6435, AV274_4608, AV274_4626, AV274_3200, AV274_3794, AV274_3972, AV274_3257, AV274_3272, AV274_1970, AV274_2811, AV274_2666, AV274_1559, AV274_1364, AV274_0900, AV274_1360
HOPS complex: AV274_4608, AV274_3794, AV274_3272, AV274_2666, AV274_1559
HOPS complex: AV274_6435, AV274_3972, AV274_3257, AV274_1364, AV274_0900
Exocyst, and Secretory granule: AV274_3553, AV274_3001, AV274_3690, AV274_2485, AV274_3138, AV274_3061, AV274_2675, AV274_2157, AV274_1104, AV274_0496, AV274_1091, AV274_0108
Exocyst: AV274_3001, AV274_3690, AV274_2485, AV274_3138, AV274_3061, AV274_0496
AP-type membrane coat adaptor complex, and trans-Golgi Network Vesicle Budding: AV274_6504, AV274_6491, AV274_1435, AV274_6389, AV274_6332, AV274_5745, AV274_5710, AV274_5614, AV274_6572, AV274_5423, AV274_5443, AV274_5354, AV274_5989, AV274_6167, AV274_5089, AV274_4907, AV274_5586, AV274_5541, AV274_5916, AV274_5870, AV274_5792, AV274_4691, AV274_4598, AV274_4566, AV274_4961, AV274_4086, AV274_4123, AV274_3987, AV274_4708, AV274_3492, AV274_4301, AV274_4092, AV274_2965, AV274_3899, AV274_3390, AV274_2651, AV274_3736, AV274_2616, AV274_3667, AV274_2154, AV274_2001, AV274_2773, AV274_1854, AV274_2379, AV274_2460, AV274_2153, AV274_2376, AV274_1784, AV274_0637, AV274_0549, AV274_1381, AV274_0336, AV274_0774, AV274_1000, AV274_0474, AV274_0092, AV274_0031
Lysosome Vesicle Biogenesis, and AP complex subunit beta: AV274_6491, AV274_1435, AV274_6332, AV274_5745, AV274_5614, AV274_5423, AV274_5989, AV274_6167, AV274_5089, AV274_5586, AV274_5541, AV274_5870, AV274_4598, AV274_4566, AV274_4961, AV274_4708, AV274_4092, AV274_3899, AV274_2651, AV274_3736, AV274_3667, AV274_2460, AV274_2153, AV274_2376, AV274_1784, AV274_1381, AV274_0474, AV274_0031
Lysosome Vesicle Biogenesis, and AP complex subunit beta: AV274_1435, AV274_5745, AV274_5614, AV274_5423, AV274_6167, AV274_5089, AV274_5586, AV274_5541, AV274_5870, AV274_4566, AV274_4961, AV274_4708, AV274_2651, AV274_2460, AV274_2153, AV274_2376, AV274_1381, AV274_0031
Lysosome Vesicle Biogenesis, and AP complex subunit beta: AV274_5745, AV274_5614, AV274_6167, AV274_5089, AV274_5586, AV274_5870, AV274_4708, AV274_2651, AV274_2460, AV274_2376, AV274_1381, AV274_0031
trans-Golgi network transport vesicle, and ADP-ribosylglycohydrolase: AV274_5745, AV274_5089, AV274_5586, AV274_2460, AV274_0031
AP-3 adaptor complex, and AP complex, mu/sigma subunit: AV274_6332, AV274_4598, AV274_4092, AV274_3667, AV274_1784, AV274_0474
Clathrin coat, and Eps15 homology domain: AV274_6504, AV274_6389, AV274_5710, AV274_6572, AV274_5443, AV274_5354, AV274_4907, AV274_5916, AV274_5792, AV274_4123, AV274_3987, AV274_3492, AV274_4301, AV274_2965, AV274_3390, AV274_2616, AV274_2154, AV274_2001, AV274_2773, AV274_1854, AV274_2379, AV274_0637, AV274_0549, AV274_0336, AV274_0774, AV274_0092
Clathrin coat, and Eps15 homology domain: AV274_6504, AV274_6389, AV274_5710, AV274_6572, AV274_5443, AV274_5354, AV274_4907, AV274_5792, AV274_3492, AV274_4301, AV274_2965, AV274_3390, AV274_2001, AV274_1854, AV274_2379, AV274_0637, AV274_0549, AV274_0774, AV274_0092
Mixed, incl. AP-2 adaptor complex, and AP-1/2/4 complex subunit beta: AV274_6504, AV274_6389, AV274_5354, AV274_4907, AV274_3492, AV274_2965, AV274_2001, AV274_1854, AV274_2379, AV274_0549, AV274_0774, AV274_0092
AP-2 adaptor complex, and Eps15 homology domain: AV274_6389, AV274_5354, AV274_4907, AV274_3492, AV274_0092
PI Metabolism, and PhoX homologous domain, present in p47phox and p40phox.: AV274_6105, AV274_6115, AV274_6410, AV274_5568, AV274_5964, AV274_6107, AV274_6044, AV274_5728, AV274_5679, AV274_5711, AV274_5063, AV274_5328, AV274_4867, AV274_5059, AV274_3601, AV274_4406, AV274_3164, AV274_3834, AV274_3569, AV274_2582, AV274_2486, AV274_2474, AV274_1220, AV274_1022, AV274_0969, AV274_0418, AV274_1204, AV274_1142, AV274_1448, AV274_1070, AV274_0626, AV274_0526, AV274_0126
PI Metabolism, and PhoX homologous domain, present in p47phox and p40phox.: AV274_6115, AV274_6410, AV274_5568, AV274_5964, AV274_6107, AV274_5728, AV274_5679, AV274_5328, AV274_4867, AV274_5059, AV274_3601, AV274_3164, AV274_3834, AV274_3569, AV274_2582, AV274_2486, AV274_2474, AV274_1220, AV274_1022, AV274_0969, AV274_1204, AV274_1070, AV274_0526, AV274_0126
Synthesis of PIPs at the plasma membrane, and Phosphatidylinositol phosphate 5-phosphatase activity: AV274_6115, AV274_6410, AV274_5568, AV274_5964, AV274_6107, AV274_5679, AV274_5328, AV274_4867, AV274_5059, AV274_3164, AV274_3569, AV274_2582, AV274_2474, AV274_1220, AV274_0969, AV274_1204, AV274_1070, AV274_0126
Inositol 5-phosphatase, and 1-phosphatidylinositol-4-phosphate 5-kinase activity: AV274_6115, AV274_6410, AV274_5964, AV274_5679, AV274_5328, AV274_4867, AV274_3164, AV274_2582, AV274_2474, AV274_1220, AV274_1204, AV274_1070, AV274_0126
phosphatidylinositol-4,5-bisphosphate phosphatase activity, and Inositol 5-phosphatase: AV274_6115, AV274_5964, AV274_2474, AV274_1220, AV274_0126
Synthesis of PIPs at the late endosome membrane: AV274_6105, AV274_5711, AV274_5063, AV274_1448, AV274_0626
Mixed, incl. EGF-like domain, and Lipoprotein: AV274_6610, AV274_5341, AV274_3786, AV274_4676, AV274_3710, AV274_3158, AV274_2198, AV274_2206, AV274_1262, AV274_1533, AV274_0327
Mixed, incl. Anion homeostasis, and Activating signal cointegrator 1-like: AV274_6610, AV274_5341, AV274_4676, AV274_2198, AV274_1262, AV274_0327
Mixed, incl. Retromer complex, and Regulation of cytoplasmic transport: AV274_5428, AV274_2856, AV274_4605, AV274_4796, AV274_4224, AV274_4067, AV274_2650, AV274_1806, AV274_2761, AV274_2610, AV274_1490, AV274_1476, AV274_1073, AV274_0924, AV274_0889, AV274_0030, AV274_0636, AV274_0185
Retromer complex, and Regulation of cytoplasmic transport: AV274_5428, AV274_4605, AV274_4796, AV274_4067, AV274_2650, AV274_1806, AV274_1490, AV274_1476, AV274_1073, AV274_0889, AV274_0030
Retromer complex, and PhoX homologous domain, present in p47phox and p40phox.: AV274_4796, AV274_4067, AV274_2650, AV274_1806, AV274_1073, AV274_0030
Mixed, incl. Cilium, and COMM domain: AV274_2856, AV274_4224, AV274_2610, AV274_0924, AV274_0185
Dynamin family, and Tricarboxylate/iron carrier: AV274_6568, AV274_6569, AV274_3753, AV274_1429, AV274_0642
Exportin 4/7-like, and GPN-loop GTPase: AV274_2238, AV274_5262, AV274_3584, AV274_2200, AV274_2830, AV274_2199, AV274_1768, AV274_1953, AV274_0806, AV274_1495
GPN-loop GTPase, and RPAP1-like, N-terminal: AV274_2238, AV274_2830, AV274_1768, AV274_1953, AV274_1495
MHC class II antigen presentation, and Peptidase family A1 domain: AV274_6399, AV274_6252, AV274_6230, AV274_5655, AV274_5538, AV274_6130, AV274_5980, AV274_4891, AV274_5456, AV274_5714, AV274_5659, AV274_5664, AV274_4637, AV274_5309, AV274_5553, AV274_5401, AV274_4399, AV274_5141, AV274_3808, AV274_3725, AV274_4457, AV274_4532, AV274_3461, AV274_4431, AV274_4365, AV274_3744, AV274_3769, AV274_2441, AV274_2360, AV274_2163, AV274_2018, AV274_2739, AV274_2889, AV274_3067, AV274_2654, AV274_2585, AV274_2701, AV274_1500, AV274_1468, AV274_2559, AV274_2283, AV274_2359, AV274_2270, AV274_2140, AV274_0861, AV274_1501, AV274_1502, AV274_0644, AV274_1300, AV274_1237, AV274_0441, AV274_1101, AV274_0972, AV274_0573, AV274_0503, AV274_0873, AV274_0071, AV274_0365, AV274_0175
MHC class II antigen presentation, and Peptidase family A1 domain: AV274_6399, AV274_6252, AV274_5538, AV274_6130, AV274_5980, AV274_4891, AV274_5456, AV274_5714, AV274_5659, AV274_5664, AV274_4637, AV274_5309, AV274_5553, AV274_5401, AV274_4399, AV274_5141, AV274_3808, AV274_3725, AV274_4457, AV274_4532, AV274_3461, AV274_4431, AV274_3744, AV274_3769, AV274_2360, AV274_2163, AV274_2018, AV274_2739, AV274_2889, AV274_3067, AV274_2654, AV274_2585, AV274_2701, AV274_1468, AV274_2283, AV274_2359, AV274_2270, AV274_2140, AV274_0861, AV274_1501, AV274_1502, AV274_0644, AV274_1300, AV274_1237, AV274_0972, AV274_0573, AV274_0503, AV274_0071, AV274_0365, AV274_0175
MHC class II antigen presentation, and Peptidase family A1 domain: AV274_6399, AV274_6252, AV274_5538, AV274_6130, AV274_5980, AV274_4891, AV274_5456, AV274_5714, AV274_5659, AV274_4637, AV274_5309, AV274_5553, AV274_4399, AV274_5141, AV274_3808, AV274_3725, AV274_4532, AV274_3461, AV274_4431, AV274_3744, AV274_3769, AV274_2360, AV274_2163, AV274_2018, AV274_2739, AV274_2889, AV274_3067, AV274_2654, AV274_2585, AV274_2701, AV274_1468, AV274_2359, AV274_2270, AV274_2140, AV274_0861, AV274_1501, AV274_0644, AV274_1300, AV274_1237, AV274_0972, AV274_0573, AV274_0503, AV274_0071, AV274_0365, AV274_0175
Extracellular space, and Peptidase family A1 domain: AV274_6399, AV274_6252, AV274_6130, AV274_5980, AV274_4891, AV274_5456, AV274_5714, AV274_5659, AV274_4637, AV274_5309, AV274_5553, AV274_4399, AV274_5141, AV274_3808, AV274_3725, AV274_4532, AV274_3461, AV274_4431, AV274_3744, AV274_2360, AV274_2163, AV274_2018, AV274_2739, AV274_2654, AV274_2585, AV274_2701, AV274_1468, AV274_2359, AV274_2270, AV274_2140, AV274_1501, AV274_0644, AV274_1300, AV274_0972, AV274_0573, AV274_0503, AV274_0071, AV274_0365, AV274_0175
Papain family cysteine protease, and Peptidase family A1 domain: AV274_6399, AV274_6130, AV274_5980, AV274_4891, AV274_5456, AV274_5659, AV274_4637, AV274_5309, AV274_5553, AV274_4399, AV274_5141, AV274_3725, AV274_4532, AV274_3461, AV274_4431, AV274_3744, AV274_2360, AV274_2739, AV274_2654, AV274_2585, AV274_2701, AV274_1468, AV274_2359, AV274_2270, AV274_2140, AV274_0644, AV274_1300, AV274_0972, AV274_0573, AV274_0503, AV274_0071, AV274_0365, AV274_0175
Papain family cysteine protease, and Peptidase family A1 domain: AV274_6399, AV274_4891, AV274_5456, AV274_5659, AV274_5553, AV274_4399, AV274_5141, AV274_3725, AV274_4532, AV274_3461, AV274_4431, AV274_3744, AV274_2360, AV274_2739, AV274_2654, AV274_2585, AV274_2701, AV274_1468, AV274_2359, AV274_2270, AV274_2140, AV274_0644, AV274_1300, AV274_0972, AV274_0503, AV274_0071, AV274_0365, AV274_0175
Extracellular space, and Peptidase family A1 domain: AV274_6399, AV274_4891, AV274_5553, AV274_4399, AV274_5141, AV274_3725, AV274_4532, AV274_3461, AV274_4431, AV274_2739, AV274_2654, AV274_2585, AV274_2701, AV274_1468, AV274_2140, AV274_0644, AV274_1300, AV274_0972, AV274_0503, AV274_0071, AV274_0365, AV274_0175
